Galactose metabolism in Actinobacillus indolicus

Class: Carbohydrate metabolism. Proteins placed by automatic annotation (unreviewed entries).

Member: galactokinase (EC 2.7.1.6). Genes: galK (EXH44_08560, A0A4P7CJV0)
  alpha-D-galactose + ATP = alpha-D-galactose 1-phosphate + ADP + H(+) [RHEA:13553]
Member: UDP-glucose--hexose-1-phosphate uridylyltransferase (EC 2.7.7.12). Genes: EXH44_08565 (A0A4P7CJI1)
  alpha-D-galactose 1-phosphate + UDP-alpha-D-glucose = alpha-D-glucose 1-phosphate + UDP-alpha-D-galactose [RHEA:13989]
Member: UDP-glucose 4-epimerase (EC 5.1.3.2). Genes: galE (EXH44_08440, A0A4P7CKV8)
  UDP-alpha-D-glucose = UDP-alpha-D-galactose [RHEA:22168]
